Fatty acid biosynthesis in Flavobacteria bacterium BBFL7
Subsystem of Flavobacteria_sp._BBFL7_SEED_model (yw595/SEED), a genome-scale metabolic model of Flavobacteria bacterium BBFL7. It holds 32 reactions and 12 genes.
The model file names no subsystems; reactions are grouped by the subsystem or pathway that their identifiers have in BiGG, VMH, KEGG or MetaCyc, so a group may be only a fragment of its pathway.

- NADP + (R)-3-Hydroxydecanoyl-[acyl-carrier protein] <-> NADPH + H+ + 3-oxodecanoyl-acp in the cytosol. (3R)-3-Hydroxydecanoyl-[acyl-carrier-protein]:NADP+ oxidoreductase (EC 1.1.1.100), encoded by (peg.233) or (peg.2769) or (peg.38) or (peg.1092).
- ATP + CoA + H+ + Palmitate -> PPi + AMP + Palmitoyl-CoA in the cytosol. Palmitate:CoA ligase (AMP-forming) (EC 6.2.1.3), encoded by peg.194.
- CoA + hexadecanoyl-acp <-> Palmitoyl-CoA + ACP in the cytosol. hexadecanoyl-ACP:[acyl-carrier-protein] transferase (EC 2.3.1.2), encoded by peg.2080.
- Acetyl-CoA + ACP <-> CoA + Acetyl-ACP in the cytosol. acetyl-CoA:[acyl-carrier-protein] S-acetyltransferase (EC 2.3.1.180), encoded by peg.2218 and peg.2313 and peg.2574 and peg.986.
- H+ + Malonyl-acyl-carrierprotein- + Acetyl-ACP -> CO2 + Acetoacetyl-ACP + ACP in the cytosol. Acyl-[acyl-carrier-protein]:malonyl-[acyl-carrier-protein] (EC 2.3.1.41), encoded by peg.2218 and peg.2313 and peg.2574 and peg.986.
- NADP + (R)-3-Hydroxybutanoyl-[acyl-carrier protein] <-> NADPH + H+ + Acetoacetyl-ACP in the cytosol. (3R)-3-Hydroxybutanoyl-[acyl-carrier protein]:NADP+ oxidoreductase (EC 1.1.1.100), encoded by (peg.233) or (peg.2769) or (peg.38) or (peg.1092).
- Malonyl-CoA + ACP <-> CoA + Malonyl-acyl-carrierprotein- in the cytosol. malonyl-ACP:[acyl-carrier-protein] transferase (EC 2.3.1.39), encoded by peg.2080.
- H+ + Decanoyl-ACP + Malonyl-acyl-carrierprotein- -> CO2 + 3-oxododecanoyl-acp + ACP in the cytosol. Decanoyl-[acyl-carrier protein]:malonyl-[acyl-carrier-protein] (EC 2.3.1.41), encoded by peg.2218 and peg.2313 and peg.2574 and peg.986.
- NADP + D-3-Hydroxydodecanoyl-[acp] <-> NADPH + H+ + 3-oxododecanoyl-acp in the cytosol. (3R)-3-Hydroxydodecanoyl-[acyl-carrier-protein]:NADP+ oxidoreductase (EC 1.1.1.100), encoded by (peg.233) or (peg.2769) or (peg.38) or (peg.1092).
- H+ + Butyryl-ACP + Malonyl-acyl-carrierprotein- -> CO2 + 3-Oxohexanoyl-[acp] + ACP in the cytosol. butyryl-[acyl-carrier protein]:malonyl-[acyl-carrier-protein] (EC 2.3.1.41), encoded by peg.2218 and peg.2313 and peg.2574 and peg.986.
- NADP + D-3-Hydroxyhexanoyl-[acp] <-> NADPH + H+ + 3-Oxohexanoyl-[acp] in the cytosol. (3R)-3-Hydroxyhexanoyl-[acyl-carrier-protein]:NADP+ oxidoreductase (EC 1.1.1.100), encoded by (peg.233) or (peg.2769) or (peg.38) or (peg.1092).
- H+ + Myristoyl-ACP + Malonyl-acyl-carrierprotein- -> CO2 + 3-oxohexadecanoyl-acp + ACP in the cytosol. Tetradecanoyl-[acyl-carrier protein]:malonyl-[acyl-carrier-protein] (EC 2.3.1.41), encoded by peg.2218 and peg.2313 and peg.2574 and peg.986.
- NADP + R-3-hydroxypalmitoyl-acyl-carrierprotein- <-> NADPH + H+ + 3-oxohexadecanoyl-acp in the cytosol. (3R)-3-Hydroxypalmitoyl-[acyl-carrier-protein]:NADP+ oxidoreductase (EC 1.1.1.100), encoded by (peg.233) or (peg.2769) or (peg.38) or (peg.1092).
- H+ + Hexanoyl-ACP + Malonyl-acyl-carrierprotein- -> CO2 + 3-oxooctanoyl-acp + ACP in the cytosol. hexanoyl-[acyl-carrier protein]:malonyl-[acyl-carrier-protein] (EC 2.3.1.41), encoded by peg.2218 and peg.2313 and peg.2574 and peg.986.
- NADP + (R)-3-Hydroxyoctanoyl-[acyl-carrier protein] <-> NADPH + H+ + 3-oxooctanoyl-acp in the cytosol. (3R)-3-Hydroxyoctanoyl-[acyl-carrier-protein]:NADP+ oxidoreductase (EC 1.1.1.100), encoded by (peg.233) or (peg.2769) or (peg.38) or (peg.1092).
- H+ + Dodecanoyl-ACP + Malonyl-acyl-carrierprotein- -> CO2 + 3-oxotetradecanoyl-acp + ACP in the cytosol. dodecanoyl-[acyl-carrier-protein]:malonyl-[acyl-carrier-protein] (EC 2.3.1.41), encoded by peg.2218 and peg.2313 and peg.2574 and peg.986.
- NADP + HMA <-> NADPH + H+ + 3-oxotetradecanoyl-acp in the cytosol. (3R)-3-Hydroxytetradecanoyl-[acyl-carrier-protein]:NADP+ (EC 1.1.1.100), encoded by (peg.233) or (peg.2769) or (peg.38) or (peg.1092).
- H+ + Octanoyl-ACP + Malonyl-acyl-carrierprotein- -> CO2 + 3-oxodecanoyl-acp + ACP in the cytosol. Octanoyl-[acyl-carrier protein]:malonyl-[acyl-carrier-protein] (EC 2.3.1.41), encoded by peg.2218 and peg.2313 and peg.2574 and peg.986.
- (R)-3-Hydroxydecanoyl-[acyl-carrier protein] <-> H2O + (2E)-Decenoyl-[acp] in the cytosol. (3R)-3-Hydroxybutanoyl-[acyl-carrier-protein] hydro-lyase (EC 2.3.1.85), encoded by peg.32.
- NADH + H+ + (2E)-Decenoyl-[acp] -> NAD + Decanoyl-ACP in the cytosol. Decanoyl-[acyl-carrier protein]:malonyl-CoA (EC 1.3.1.9), encoded by peg.1373.
- D-3-Hydroxyhexanoyl-[acp] <-> H2O + (2E)-Hexenoyl-[acp] in the cytosol. (3R)-3-Hydroxybutanoyl-[acyl-carrier-protein] hydro-lyase (EC 2.3.1.85), encoded by peg.32.
- NADH + H+ + (2E)-Hexenoyl-[acp] -> NAD + Hexanoyl-ACP in the cytosol. Hexanoyl-[acyl-carrier protein]:malonyl-CoA (EC 1.3.1.9), encoded by peg.1373.
- R-3-hydroxypalmitoyl-acyl-carrierprotein- <-> H2O + (2E)-Hexadecenoyl-[acp] in the cytosol. (3R)-3-Hydroxypalmitoyl-[acyl-carrier-protein] hydro-lyase (EC 2.3.1.85), encoded by peg.32.
- NADH + H+ + (2E)-Hexadecenoyl-[acp] -> NAD + hexadecanoyl-acp in the cytosol. Hexadecanoyl-[acyl-carrier protein]:malonyl-CoA (EC 1.3.1.9), encoded by peg.1373.
- (R)-3-Hydroxybutanoyl-[acyl-carrier protein] <-> H2O + But-2-enoyl-[acyl-carrier protein] in the cytosol. (3R)-3-Hydroxybutanoyl-[acyl-carrier-protein] hydro-lyase (EC 4.2.1.58), encoded by peg.32.
- NADH + H+ + But-2-enoyl-[acyl-carrier protein] -> NAD + Butyryl-ACP in the cytosol. Butyryl-[acyl-carrier protein]:malonyl-CoA (EC 1.3.1.9), encoded by peg.1373.
- HMA <-> H2O + (2E)-Tetradecenoyl-[acp] in the cytosol. (3R)-3-Hydroxypalmitoyl-[acyl-carrier-protein] hydro-lyase (EC 2.3.1.85), encoded by peg.32.
- NADH + H+ + (2E)-Tetradecenoyl-[acp] -> NAD + Myristoyl-ACP in the cytosol. Tetradecanoyl-[acyl-carrier protein]:malonyl-CoA (EC 1.3.1.9), encoded by peg.1373.
- (R)-3-Hydroxyoctanoyl-[acyl-carrier protein] <-> H2O + (2E)-Octenoyl-[acp] in the cytosol. (3R)-3-Hydroxybutanoyl-[acyl-carrier-protein] hydro-lyase (EC 2.3.1.85), encoded by peg.32.
- NADH + H+ + (2E)-Octenoyl-[acp] -> NAD + Octanoyl-ACP in the cytosol. Octanoyl-[acyl-carrier protein]:malonyl-CoA (EC 1.3.1.9), encoded by peg.1373.
- D-3-Hydroxydodecanoyl-[acp] <-> H2O + (2E)-Dodecenoyl-[acp] in the cytosol. (3R)-3-Hydroxybutanoyl-[acyl-carrier-protein] hydro-lyase (EC 2.3.1.85), encoded by peg.32.
- NADH + H+ + (2E)-Dodecenoyl-[acp] -> NAD + Dodecanoyl-ACP in the cytosol. Dodecanoyl-[acyl-carrier protein]:malonyl-CoA (EC 1.3.1.9), encoded by peg.1373.

Genes: peg.1373, peg.2218, peg.2313, peg.2574, peg.986, peg.233, peg.2769, peg.38, peg.1092, peg.194, peg.32, peg.2080